A KEGG organism pathway
Organism: Brumicola nitratireducens (Prokaryotes > Bacteria > other Gammaproteobacteria > Brumicola)
The steps and any description are KEGG's general ones. This genome's genes are matched to them by orthology.

Reactions
  1,3,4,6-Tetrachloro-1,4-cyclohexadiene => 2,4,5-Trichloro-2,5-cyclohexadiene-1-ol. 1,3,4,6-Tetrachloro-1,4-cyclohexadiene + H2O <=> 2,4,5-Trichloro-2,5-cyclohexadiene-1-ol + Hydrochloric acid (R05369, EC 3.8.1.5). Catalysed by haloalkane dehalogenase: GNIT_0188.
  2,4,5-Trichloro-2,5-cyclohexadiene-1-ol => 2,5-Dichloro-2,5-cyclohexadiene-1,4-diol. 2,4,5-Trichloro-2,5-cyclohexadiene-1-ol + H2O <=> 2,5-Dichloro-2,5-cyclohexadiene-1,4-diol + Hydrochloric acid (R05370, EC 3.8.1.5). Catalysed by haloalkane dehalogenase: GNIT_0188.
  2,5-Dichloro-carboxymethylenebut-2-en-4-olide => 2,5-Dichloro-4-oxohex-2-enedioate. 2,5-Dichloro-carboxymethylenebut-2-en-4-olide + H2O <=> 2,5-Dichloro-4-oxohex-2-enedioate (R06835, EC 3.1.1.45). Catalysed by carboxymethylenebutenolidase: GNIT_0076.
  cis-2-Chloro-4-carboxymethylenebut-2-en-1,4-olide => 2-Chloromaleylacetate. cis-2-Chloro-4-carboxymethylenebut-2-en-1,4-olide + H2O <=> 2-Chloromaleylacetate (R05511, EC 3.1.1.45). Catalysed by carboxymethylenebutenolidase: GNIT_0076.
  trans-4-Carboxymethylenebut-2-en-4-olide => 2-Maleylacetate. trans-4-Carboxymethylenebut-2-en-4-olide + H2O <=> 2-Maleylacetate (R06838, EC 3.1.1.45). Catalysed by carboxymethylenebutenolidase: GNIT_0076.
  cis-4-Carboxymethylenebut-2-en-4-olide => 2-Maleylacetate. cis-4-Carboxymethylenebut-2-en-4-olide + H2O <=> 2-Maleylacetate (R03893, EC 3.1.1.45). Catalysed by carboxymethylenebutenolidase: GNIT_0076.
  Protoanemonin => cis-Acetylacrylate. Protoanemonin + H2O <=> cis-Acetylacrylate (R05510, EC 3.1.1.45). Catalysed by carboxymethylenebutenolidase: GNIT_0076.
  beta-1,2,3,4,5,6-Hexachlorocyclohexane => beta-2,3,4,5,6-Pentachlorocyclohexanol. beta-1,2,3,4,5,6-Hexachlorocyclohexane + H2O <=> beta-2,3,4,5,6-Pentachlorocyclohexanol + Hydrochloric acid (R07669, EC 3.8.1.5). Catalysed by haloalkane dehalogenase: GNIT_0188.
  beta-2,3,4,5,6-Pentachlorocyclohexanol => beta-2,3,5,6-Tetrachloro-1,4-cyclohexanediol. beta-2,3,4,5,6-Pentachlorocyclohexanol + H2O <=> beta-2,3,5,6-Tetrachloro-1,4-cyclohexanediol + Hydrochloric acid (R07670, EC 3.8.1.5). Catalysed by haloalkane dehalogenase: GNIT_0188.
  2,3,5-Trichlorodienelactone => 2,3,5-Trichloromaleylacetate. 2,3,5-Trichlorodienelactone + H2O <=> 2,3,5-Trichloromaleylacetate (R09136, EC 3.1.1.45). Catalysed by carboxymethylenebutenolidase: GNIT_0076.

This pathway is Chlorocyclohexane and chlorobenzene degradation - Brumicola nitratireducens.
KEGG pathway gni00361
Class: Metabolism > Xenobiotics biodegradation and metabolism
